Redox Metabolism in Sciscionella marina DSM 45152
Subsystem of EMBL GEMs Sciscionella marina DSM 45152, a genome-scale metabolic model of Sciscionella marina DSM 45152. It holds 7 reactions and 8 genes.
The model file names no subsystems; reactions are grouped by the subsystem or pathway that their identifiers have in BiGG, VMH, KEGG or MetaCyc, so a group may be only a fragment of its pathway.

- Mycothiol (reduced) + Bimane => 2 H+ + Bimane conjugated mycothiol (mtb) in the cytosol. BMNMSHS, no gene assigned.
- ATP + L-Cysteine + 1D-myo-inositol 2-deoxy-D-glucopyranoside => AMP + 2 H+ + Diphosphate + Cys-1D-myo-inositol 2-deoxy-D-glucopyranoside in the cytosol. Cys-1D-myo-inositol 2-deoxy-D-glucopyranoside synthase, encoded by WP_026197286.1.
- Formyl-CoA + H2O => CoA + Formate + H+ in the cytosol. Formyl coa hydrolase (EC 3.1.2.10), encoded by WP_020498266.1.
- NADP+ + 2 Mycothiol (reduced) <=> H+ + NADPH + Mycothiol (oxidized - dimer) in the cytosol. MYCTR, encoded by WP_020497874.1.
- Oxidized glutathione + 2 Mycothiol (reduced) <=> 2 Reduced glutathione + Mycothiol (oxidized - dimer) in the cytosol. MYCTR2, encoded by WP_020497874.1.
- Hydrogen peroxide + Methanol => Formaldehyde + 2 H2O in the cytosol. Peroxidase (multiple substrates) (EC 1.11.1.7), encoded by WP_020496608.1.
- Formaldehyde + H2O + NAD+ => Formate + 2 H+ + NADH in the cytosol. Aldehyde dehydrogenase  formaldehyde  NAD (EC 1.2.1.46), encoded by WP_020494846.1 or WP_020496338.1 or WP_020497929.1 or WP_020501576.1.